Pathway: Phenylalanine, tyrosine and tryptophan biosynthesis - Gordonia polyisoprenivorans
KEGG pathway gpo00400
Organism: Gordonia polyisoprenivorans (Prokaryotes > Bacteria > Actinomycetota > Gordonia)
Projected from a reference pathway through KEGG orthologs, so not all of it need apply to this organism.
Class: Metabolism > Amino acid metabolism

Shikimate pathway, phosphoenolpyruvate + erythrose-4P => chorismate (module M00022, complete in this genome)
1. Phosphoenolpyruvate + D-Erythrose 4-phosphate => 2-Dehydro-3-deoxy-D-arabino-heptonate 7-phosphate. Phosphoenolpyruvate + D-Erythrose 4-phosphate + H2O <=> 2-Dehydro-3-deoxy-D-arabino-heptonate 7-phosphate + Orthophosphate (R01826, EC 2.5.1.54). Catalysed by 3-deoxy-7-phosphoheptulonate synthase: aroH1 (GPOL_c15280), aroH2 (GPOL_c27950).
2. 2-Dehydro-3-deoxy-D-arabino-heptonate 7-phosphate => 3-Dehydroquinate. 2-Dehydro-3-deoxy-D-arabino-heptonate 7-phosphate <=> 3-Dehydroquinate + Orthophosphate (R03083, EC 4.2.3.4). Catalysed by 3-dehydroquinate synthase: aroB (GPOL_c22360).
3. 3-Dehydroquinate <=> 3-Dehydroshikimate. 3-Dehydroquinate <=> 3-Dehydroshikimate + H2O (R03084, EC 4.2.1.10). Catalysed by 3-dehydroquinate dehydratase II: aroQ (GPOL_c04310).
4. 3-Dehydroshikimate <=> Shikimate. Shikimate + NADP+ <=> 3-Dehydroshikimate + NADPH + H+ (R02413, EC 1.1.1.25). Catalysed by shikimate dehydrogenase: GPOL_174p00590.
5. Shikimate => Shikimate 3-phosphate. ATP + Shikimate <=> ADP + Shikimate 3-phosphate (R02412, EC 2.7.1.71). Catalysed by shikimate kinase: aroK (GPOL_c22350).
6. Shikimate 3-phosphate <=> 5-O-(1-Carboxyvinyl)-3-phosphoshikimate. Phosphoenolpyruvate + Shikimate 3-phosphate <=> Orthophosphate + 5-O-(1-Carboxyvinyl)-3-phosphoshikimate (R03460, EC 2.5.1.19). Catalysed by 3-phosphoshikimate 1-carboxyvinyltransferase: aroA (GPOL_c34520).
7. 5-O-(1-Carboxyvinyl)-3-phosphoshikimate => Chorismate. 5-O-(1-Carboxyvinyl)-3-phosphoshikimate <=> Chorismate + Orthophosphate (R01714, EC 4.2.3.5). Catalysed by chorismate synthase: aroC (GPOL_c22340).

Tryptophan biosynthesis, chorismate => tryptophan (module M00023, partly present)
1. Chorismate => Anthranilate. Chorismate + Ammonia <=> Anthranilate + Pyruvate + H2O (R00985, EC 4.1.3.27). Catalysed by anthranilate synthase component I: trpE (GPOL_c27080). Alternatively: Chorismate + L-Glutamine <=> Anthranilate + Pyruvate + L-Glutamate (R00986, EC 4.1.3.27). Catalysed by anthranilate synthase component I: trpE.
2. Anthranilate <=> N-(5-Phospho-D-ribosyl)anthranilate. N-(5-Phospho-D-ribosyl)anthranilate + Diphosphate <=> Anthranilate + 5-Phospho-alpha-D-ribose 1-diphosphate (R01073, EC 2.4.2.18). Catalysed by anthranilate phosphoribosyltransferase: trpD (GPOL_c28110).
3. N-(5-Phospho-D-ribosyl)anthranilate <=> 1-(2-Carboxyphenylamino)-1-deoxy-D-ribulose 5-phosphate (R03509, EC 5.3.1.24). Catalysed by phosphoribosyl isomerase A: hisA (GPOL_c27130).
4. 1-(2-Carboxyphenylamino)-1-deoxy-D-ribulose 5-phosphate <=> Indoleglycerol phosphate. 1-(2-Carboxyphenylamino)-1-deoxy-D-ribulose 5-phosphate <=> Indoleglycerol phosphate + CO2 + H2O (R03508, EC 4.1.1.48). Catalysed by indole-3-glycerol phosphate synthase: trpC (GPOL_c27060).
5. Indoleglycerol phosphate <=> L-Tryptophan. L-Serine + Indoleglycerol phosphate <=> L-Tryptophan + D-Glyceraldehyde 3-phosphate + H2O (R02722, EC 4.2.1.20). Catalysed by tryptophan synthase alpha chain: trpA (GPOL_c27040); tryptophan synthase beta chain: trpB (GPOL_c27050); tryptophan synthase beta chain: GPOL_c49550.

Phenylalanine biosynthesis, chorismate => phenylpyruvate => phenylalanine (module M00024, partly present)
1. Chorismate <=> Prephenate (R01715, EC 5.4.99.5). Catalysed by chorismate mutase: GPOL_c38420.
2. Prephenate => Phenylpyruvate. Prephenate <=> Phenylpyruvate + H2O + CO2 (R01373, EC 4.2.1.51). Catalysed by prephenate dehydratase: pheA (GPOL_c03770).
3. Phenylpyruvate <=> L-Phenylalanine. L-Phenylalanine + 2-Oxoglutarate <=> Phenylpyruvate + L-Glutamate (R00694, EC 2.6.1.9). Catalysed by histidinol-phosphate aminotransferase: GPOL_c23280, hisC1 (GPOL_c27170), hisC2 (GPOL_c28570), GPOL_c44600, GPOL_c47740.

Tyrosine biosynthesis, chorismate => HPP => tyrosine (module M00025, partly present)
1. Chorismate <=> Prephenate. Reaction R01715 (GPOL_c38420), as in step 1 of module M00024.
2. Prephenate <=> 3-(4-Hydroxyphenyl)pyruvate. Prephenate + NAD+ <=> 3-(4-Hydroxyphenyl)pyruvate + CO2 + NADH + H+ (R01728, EC 1.3.1.12). Catalysed by prephenate dehydrogenase: GPOL_c47560.
3. 3-(4-Hydroxyphenyl)pyruvate <=> L-Tyrosine. L-Tyrosine + 2-Oxoglutarate <=> 3-(4-Hydroxyphenyl)pyruvate + L-Glutamate (R00734, EC 2.6.1.9). Catalysed by histidinol-phosphate aminotransferase: GPOL_c23280, hisC1, hisC2, GPOL_c44600, GPOL_c47740.

Further reactions
L-Arogenate => L-Phenylalanine. L-Arogenate <=> L-Phenylalanine + H2O + CO2 (R00691, EC 4.2.1.51). Catalysed by prephenate dehydratase: pheA.
3-Dehydroshikimate => 3,4-Dihydroxybenzoate. 3-Dehydroshikimate <=> 3,4-Dihydroxybenzoate + H2O (R01627, EC 4.2.1.118). Catalysed by 3-dehydroshikimate dehydratase: GPOL_c35160.
Shikimate <=> 3-Dehydroshikimate. Shikimate + NAD+ <=> 3-Dehydroshikimate + NADH + H+ (R06847, EC 1.1.1.24). Catalysed by quinate/shikimate dehydrogenase (NAD+): aroE2 (GPOL_c35180).
Indoleglycerol phosphate <=> Indole. Indoleglycerol phosphate <=> Indole + D-Glyceraldehyde 3-phosphate (R02340, EC 4.2.1.20). Catalysed by tryptophan synthase alpha chain: trpA; tryptophan synthase beta chain: trpB; tryptophan synthase beta chain: GPOL_c49550.
Indole => L-Tryptophan. L-Serine + Indole <=> L-Tryptophan + H2O (R00674, EC 4.2.1.20). Catalysed by tryptophan synthase alpha chain: trpA; tryptophan synthase beta chain: trpB; tryptophan synthase beta chain: GPOL_c49550.
Quinate <=> 3-Dehydroquinate. Quinate + NAD+ <=> 3-Dehydroquinate + NADH + H+ (R01872, EC 1.1.1.24). Catalysed by quinate/shikimate dehydrogenase (NAD+): aroE2.

Compounds on the reference map, across all species
Phosphoenolpyruvate; L-Tryptophan; L-Phenylalanine; L-Tyrosine; Anthranilate; 5-Phospho-alpha-D-ribose 1-diphosphate; Phenylpyruvate; 3,4-Dihydroxybenzoate; Chorismate; Prephenate; D-Erythrose 4-phosphate; Quinate; D-Fructose 1,6-bisphosphate; L-Aspartate 4-semialdehyde; Indole; Shikimate; 3-Hydroxybenzoate; L-Arogenate; 3-Dehydroquinate; D-Fructose 1-phosphate; 3-(4-Hydroxyphenyl)pyruvate; 5-O-(1-Carboxyvinyl)-3-phosphoshikimate; 1-(2-Carboxyphenylamino)-1-deoxy-D-ribulose 5-phosphate; 3-Dehydroshikimate; Shikimate 3-phosphate; Indoleglycerol phosphate; N-(5-Phospho-D-ribosyl)anthranilate; 2-Dehydro-3-deoxy-D-arabino-heptonate 7-phosphate; 6-Deoxy-5-ketofructose 1-phosphate; 2-Amino-3,7-dideoxy-D-threo-hept-6-ulosonic acid; L-Homophenylalanine; 2-Oxo-4-phenylbutyric acid; 2-Benzylmalic acid; 3-Benzylmalic acid; (4R,5R)-4,5-Dihydroxycyclohexa-1(6),2-diene-1-carboxylate

Modules complete in this genome
Shikimate pathway, phosphoenolpyruvate + erythrose-4P => chorismate (M00022)

Related pathways
Glycolysis / Gluconeogenesis; Pentose phosphate pathway; Ubiquinone and other terpenoid-quinone biosynthesis; Tyrosine metabolism; Phenylalanine metabolism; Benzoate degradation; Tryptophan metabolism; Carbon fixation by Calvin cycle; Folate biosynthesis; Biosynthesis of siderophore group nonribosomal peptides; Biosynthesis of enediyne antibiotics
